DTDP-L-rhamnose biosynthesis in Paenibacillus faecis

Class: Carbohydrate biosynthesis. Proteins placed by automatic annotation (unreviewed entries).

Member: dTDP-4-dehydrorhamnose 3,5-epimerase (EC 5.1.3.13). Genes: rfbC (FRY98_13705, A0A5D0CPE0)
  dTDP-4-dehydro-6-deoxy-alpha-D-glucose = dTDP-4-dehydro-beta-L-rhamnose [RHEA:16969]
Other members. Genes: FRY98_24285 (A0A5D0CLI0), rfbD (FRY98_13695, A0A5D0CR53)
